Molybdopterin biosynthesis in Nakamurella flava

Class: Cofactor biosynthesis. Proteins placed by automatic annotation (unreviewed entries).

Member: molybdopterin molybdotransferase (EC 2.10.1.1). Genes: FDO65_10860 (A0A4U6QMW5), FDO65_09780 (A0A4U6QN32)
  adenylyl-molybdopterin + molybdate = Mo-molybdopterin + AMP + H(+) [RHEA:35047]
Member: GTP 3',8-cyclase (EC 4.1.99.22). Genes: moaA (FDO65_10575, A0A4U6QMS0)
  GTP + AH2 + S-adenosyl-L-methionine = (8S)-3',8-cyclo-7,8-dihydroguanosine 5'-triphosphate + 5'-deoxyadenosine + L-methionine + A + H(+) [RHEA:49576]
Member: cyclic pyranopterin monophosphate synthase (EC 4.6.1.17). Genes: moaC (FDO65_10620, A0A4U6QNB9)
  (8S)-3',8-cyclo-7,8-dihydroguanosine 5'-triphosphate = cyclic pyranopterin phosphate + diphosphate [RHEA:49580]
